Pathway: Methane metabolism - Algoriphagus sp. NBT04N3
KEGG pathway algo00680
Organism: Algoriphagus sp. NBT04N3 (Prokaryotes > Bacteria > Bacteroidota > Algoriphagus)
The steps and any description are KEGG's general ones. This genome's genes are matched to them by orthology.
Class: Metabolism > Energy metabolism

Methane is metabolized principally by methanotrophs and methanogens in the global carbon cycle. Methanotrophs consume methane as the only source of carbon, while methanogens produce methane as a metabolic byproduct. Methylotrophs, which are microorganisms that can obtain energy for growth by oxidizing one-carbon compounds, such as methanol and methane, are situated between methanotrophs and methanogens. Methanogens can obtain energy for growth by converting a limited number of substrates to methane under anaerobic conditions. Three types of methanogenic pathways are known: CO2 to methane, methanol to methane, and acetate to methane. Methanogens use 2-mercaptoethanesulfonate (CoM; coenzyme M) as the terminal methyl carrier in methanogenesis and have four enzymes for CoM biosynthesis. Coenzyme B-Coenzyme M heterodisulfide reductase (Hdr), requiring for the final reaction steps of methanogenic pathway, is divided into two types: cytoplasmic HdrABC in most methanogens and membrane-bound HdrED in Methanosarcina species. In methanotrophs and methyltrophs methane is oxidized to form formaldehyde, which is at the diverging point for further oxidation to CO2 for energy source and assimilation for biosynthesis. There are three pathways that convert formaldehyde to C2 or C3 compounds: serine pathway, ribulose monophosphate pathway, and xylulose monophosphate pathway. The first two pathways are found in prokaryotes and the third is found in yeast. As a special case of methylotrophs, various amines can be used as carbon sources in trimethylamine metabolism.

Coenzyme M biosynthesis (module M00358, partly present)
1. Phosphoenolpyruvate => (2R)-O-Phospho-3-sulfolactate. (2R)-O-Phospho-3-sulfolactate <=> Sulfite + Phosphoenolpyruvate (R07476, EC 4.4.1.19). Catalysed by phosphosulfolactate synthase: GYM62_16885.
2. (2R)-O-Phospho-3-sulfolactate => (2R)-3-Sulfolactate. (2R)-O-Phospho-3-sulfolactate + H2O <=> (2R)-3-Sulfolactate + Orthophosphate (R05789, EC 3.1.3.71). Catalysed by 2-phosphosulfolactate phosphatase: GYM62_04285.
3. (2R)-3-Sulfolactate => 3-Sulfopyruvate. (2R)-3-Sulfolactate + NAD+ <=> 3-Sulfopyruvate + NADH + H+ (R07136, EC 1.1.1.337, 1.1.1.37). Catalysed by malate dehydrogenase: mdh (GYM62_14000); L-2-hydroxycarboxylate dehydrogenase (NAD+): GYM62_13805.
4. 3-Sulfopyruvate => Sulfoacetaldehyde. Reaction R05774. No gene is listed for this step.
5. Sulfoacetaldehyde => Coenzyme M. Reaction R09153. No gene is listed for this step.

Serine biosynthesis, glycerate-3P => serine (module M00020, partly present)
1. 3-Phospho-D-glycerate => 3-Phosphonooxypyruvate. 3-Phospho-D-glycerate + NAD+ <=> 3-Phosphonooxypyruvate + NADH + H+ (R01513, EC 1.1.1.95). Catalysed by D-3-phosphoglycerate dehydrogenase / 2-oxoglutarate reductase: serA (GYM62_06715), GYM62_09850, GYM62_12485.
2. 3-Phosphonooxypyruvate => O-Phospho-L-serine. O-Phospho-L-serine + 2-Oxoglutarate <=> 3-Phosphonooxypyruvate + L-Glutamate (R04173, EC 2.6.1.52). Catalysed by phosphoserine aminotransferase: GYM62_14385.
3. O-Phospho-L-serine => L-Serine. Reaction R00582. No gene is listed for this step.

Formaldehyde assimilation, xylulose monophosphate pathway (module M00344, partly present)
1. Formaldehyde => Glycerone. Reaction R01440. No gene is listed for this step.
2. Glycerone => Glycerone phosphate. Reaction R01011. No gene is listed for this step.
3. Glycerone phosphate <=> D-Fructose 1,6-bisphosphate. D-Fructose 1,6-bisphosphate <=> Glycerone phosphate + D-Glyceraldehyde 3-phosphate (R01068, EC 4.1.2.13). Catalysed by fructose-bisphosphate aldolase, class II: fbaA (GYM62_09430).
4. D-Fructose 1,6-bisphosphate => D-Fructose 6-phosphate. D-Fructose 1,6-bisphosphate + H2O <=> D-Fructose 6-phosphate + Orthophosphate (R00762, EC 3.1.3.11). Catalysed by fructose-1,6-bisphosphatase I: fbp (GYM62_20505).

Further reactions
Glycine => L-Serine. 5,10-Methylenetetrahydrofolate + Glycine + H2O <=> Tetrahydrofolate + L-Serine (R00945, EC 2.1.2.1). Catalysed by glycine hydroxymethyltransferase: GYM62_16755.
2-Phospho-D-glycerate <=> Phosphoenolpyruvate. 2-Phospho-D-glycerate <=> Phosphoenolpyruvate + H2O (R00658, EC 4.2.1.11). Catalysed by enolase 1/2/3: eno (GYM62_14060).
Phosphoenolpyruvate => Oxaloacetate. Orthophosphate + Oxaloacetate <=> H2O + Phosphoenolpyruvate + CO2 (R00345, EC 4.1.1.31). Catalysed by phosphoenolpyruvate carboxylase: GYM62_03235.
Oxaloacetate => (S)-Malate. (S)-Malate + NAD+ <=> Oxaloacetate + NADH + H+ (R00342, EC 1.1.1.37). Catalysed by malate dehydrogenase: mdh.
Acetate <=> Acetyl-CoA. ATP + Acetate + CoA <=> AMP + Diphosphate + Acetyl-CoA (R00235, EC 6.2.1.1). Catalysed by acetyl-CoA synthetase: acs (GYM62_16705).
D-Fructose 6-phosphate => D-Fructose 1,6-bisphosphate. ATP + D-Fructose 6-phosphate <=> ADP + D-Fructose 1,6-bisphosphate (R00756, EC 2.7.1.11). Catalysed by 6-phosphofructokinase 1: pfkA (GYM62_08015), pfkA (GYM62_08860); ATP-dependent phosphofructokinase / diphosphate-dependent phosphofructokinase: GYM62_13540.
L-Serine => 5,10-Methylenetetrahydromethanopterin. L-Serine + 5,6,7,8-Tetrahydromethanopterin <=> 5,10-Methylenetetrahydromethanopterin + Glycine + H2O (R09099, EC 2.1.2.1). Catalysed by glycine hydroxymethyltransferase: GYM62_16755.
2-Phospho-D-glycerate <=> 3-Phospho-D-glycerate (R01518, EC 5.4.2.12). Catalysed by 2,3-bisphosphoglycerate-independent phosphoglycerate mutase: GYM62_16980.
